Organism: Thermococcus nautili. Proteins placed by automatic annotation (unreviewed entries).

Sub-pathway: 5-phospho-alpha-D-ribose 1-diphosphate from D-ribose 5-phosphate (route I)
Step 1 of 1: ribose-phosphate diphosphokinase (EC 2.7.6.1). Genes: prs (BD01_1258, W8NUC5)
  D-ribose 5-phosphate + ATP = 5-phospho-alpha-D-ribose 1-diphosphate + AMP + H(+) [RHEA:15609]

Pathway: 5-phospho-alpha-D-ribose 1-diphosphate biosynthesis (metabolic intermediate biosynthesis) in Thermococcus nautili.
